Oxidative Phosphorylation in Desulfospira joergensenii DSM 10085
Subsystem of EMBL GEMs Desulfospira joergensenii DSM 10085, a genome-scale metabolic model of Desulfospira joergensenii DSM 10085. It holds 13 reactions and 13 genes.
The model file names no subsystems; reactions are grouped by the subsystem or pathway that their identifiers have in BiGG, VMH, KEGG or MetaCyc, so a group may be only a fragment of its pathway.

1. Cytochrome oxidase bd (ubiquinol-8: 2 protons) (CYTBD)
   2 H+ [cytosol] + 0.5 O2 [cytosol] + Ubiquinol-8 [cytosol] → H2O [cytosol] + Ubiquinone-8 [cytosol] + 2 H+ [extracellular space]
   Genes: WP_022669206.1 and WP_022669207.1

2. Cytochrome oxidase bd (ubiquinol-8: 2 protons) (periplasm) (CYTBDpp)
   2 H+ [cytosol] + 0.5 O2 [cytosol] + Ubiquinol-8 [cytosol] → H2O [cytosol] + Ubiquinone-8 [cytosol] + 2 H+ [periplasm]
   Genes: WP_022669206.1 and WP_022669207.1

3. Glucose dehydrogenase (ubiquinone-8 as acceptor) (periplasm) (GLCDpp)
   Ubiquinone-8 [cytosol] + D-Glucose [periplasm] + H2O [periplasm] → Ubiquinol-8 [cytosol] + D-Gluconate [periplasm] + H+ [periplasm]
   Genes: WP_022667689.1

4. L-Lactate dehydrogenase (ubiquinone) (L_LACD2), EC 1.1.2.3
   L-Lactate + Ubiquinone-8 → Pyruvate + Ubiquinol-8  (cytosol)
   Genes: WP_022663933.1 or (WP_022663658.1 and WP_022663659.1 and WP_022663660.1)

5. NADPH Quinone Reductase (Ubiquinone-8) (NADPHQR2)
   H+ + NADPH + Ubiquinone-8 → NADP+ + Ubiquinol-8  (cytosol)
   Genes: WP_022666085.1

6. Nitrite Reductase (NADH) (NTRIR2x), EC 1.7.1.4
   5 H+ + 3 NADH + Nitrite → 2 H2O + 3 NAD+ + Ammonium  (cytosol)
   Genes: WP_022664879.1

7. QRr
   H+ + NADPH + Ubiquinone → NADP+ + Ubiquinol  (cytosol)
   Genes: WP_022666882.1

8. Thioredoxin reductase (NADPH) (TRDR), EC 1.8.1.9
   H+ + NADPH + Oxidized thioredoxin → NADP+ + Reduced thioredoxin  (cytosol)
   Genes: WP_022663921.1 or WP_022665650.1 or WP_022666039.1

9. Cytochrome oxidase bd (menaquinol-8: 2 protons) (periplasm) (CYTBD2pp)
   2 H+ [cytosol] + Menaquinol 8 [cytosol] + 0.5 O2 [cytosol] → H2O [cytosol] + Menaquinone 8 [cytosol] + 2 H+ [periplasm]
   Genes: WP_022669206.1 and WP_022669207.1

10. L-Lactate dehydrogenase (menaquinone) (L_LACD3), EC 1.1.2.3
   L-Lactate + Menaquinone 8 → Menaquinol 8 + Pyruvate  (cytosol)
   Genes: WP_022663933.1 or (WP_022663658.1 and WP_022663659.1 and WP_022663660.1)

11. NADPH Quinone Reductase (Menaquinone-8) (NADPHQR3)
   H+ + Menaquinone 8 + NADPH → Menaquinol 8 + NADP+  (cytosol)
   Genes: WP_022666085.1

12. Dimethyl sulfoxide reductase (Demethylmenaquinol 8) (DMSOR2e)
   2-Demethylmenaquinol 8 [cytosol] + Dimethyl sulfoxide [extracellular space] → 2-Demethylmenaquinone 8 [cytosol] + Dimethyl sulfide [extracellular space] + H2O [extracellular space]

13. NADPH Quinone Reductase (2-Demethylmenaquinone-8) (NADPHQR4)
   2-Demethylmenaquinone 8 + H+ + NADPH → 2-Demethylmenaquinol 8 + NADP+  (cytosol)
   Genes: WP_022666085.1

Genes: WP_022669206.1, WP_022669207.1, WP_022667689.1, WP_022663933.1, WP_022663658.1, WP_022663659.1, WP_022663660.1, WP_022666085.1, WP_022664879.1, WP_022666882.1, WP_022663921.1, WP_022665650.1, WP_022666039.1